Glyoxylate and dicarboxylate metabolism in Atopobium parvulum DSM 20469
Subsystem of AGORA2 Atopobium parvulum DSM 20469, a genome-scale metabolic model of Atopobium parvulum DSM 20469, version 2.01. It holds 4 reactions and 4 genes.

reaction | equation | compartment | EC | gene rule | PMID
PGLYCP: Phosphoglycolate Phosphatase | 2-phosphonatoglycolate(3-) + Water -> glycolate + hydrogenphosphate | cytosol | 3.1.3.18 | g.1956.peg.952 or g.1956.peg.1003 | -
TRSAR: tartronate semialdehyde reductase irreversible | 2-Hydroxy-3-oxopropanoate + proton + Nicotinamide adenine dinucleotide - reduced -> D-glycerate + Nicotinamide adenine dinucleotide | cytosol | - | g.1956.peg.1152 or g.1956.peg.1152 | -
GLYCK2: Glycerate Kinase | ATP + D-glycerate -> D-Glycerate 2-phosphate + ADP + proton | cytosol | 2.7.1.165, 2.7.1.31 | g.1956.peg.799 | -
TRSARry: tartronate semialdehyde reductase, NADP | 2-Hydroxy-3-oxopropanoate + proton + Nicotinamide adenine dinucleotide phosphate - reduced <-> D-glycerate + Nicotinamide adenine dinucleotide phosphate | cytosol | 1.1.1.60 | g.1956.peg.1152 or g.1956.peg.1152 | -

Genes: g.1956.peg.799, g.1956.peg.952, g.1956.peg.1003, g.1956.peg.1152